A KEGG organism pathway
Organism: Roseovarius rhodophyticola (Prokaryotes > Bacteria > Alphaproteobacteria > Roseovarius)
Genes are placed on KEGG's reference pathway by orthology. The organism may not use every step.
Only part of this genome's gene assignments is listed here.

Reaction sequence 1 (genes listed for only part of it)
(1) L-Methionine => S-Adenosyl-L-methionine. Orthophosphate + Diphosphate + S-Adenosyl-L-methionine <=> ATP + L-Methionine + H2O (R00177, EC 2.5.1.6). Catalysed by S-adenosylmethionine synthetase: metK (RZS32_013920).
(2) S-Adenosyl-L-methionine => S-Adenosyl-L-homocysteine. Reaction R04858.
(3) S-Adenosyl-L-homocysteine => L-Homocysteine. S-Adenosyl-L-homocysteine + H2O <=> Adenosine + L-Homocysteine (R00192, EC 3.13.2.1). Catalysed by adenosylhomocysteinase: ahcY (RZS32_007700).
(4) L-Serine + L-Homocysteine => L-Cystathionine. Reaction R01290.

Further reactions
- 5,10-Methylenetetrahydrofolate <=> 5,10-Methenyltetrahydrofolate. 5,10-Methylenetetrahydrofolate + NADP+ <=> 5,10-Methenyltetrahydrofolate + NADPH (R01220, EC 1.5.1.5). Catalysed by methylenetetrahydrofolate dehydrogenase (NADP+) / methenyltetrahydrofolate cyclohydrolase: folD (RZS32_012265).
- 5,10-Methenyltetrahydrofolate <=> 10-Formyltetrahydrofolate. 5,10-Methenyltetrahydrofolate + H2O <=> 10-Formyltetrahydrofolate + H+ (R01655, EC 3.5.4.9). Catalysed by methylenetetrahydrofolate dehydrogenase (NADP+) / methenyltetrahydrofolate cyclohydrolase: folD.
- 5,10-Methylenetetrahydrofolate <=> Dihydrofolate. dUMP + 5,10-Methylenetetrahydrofolate <=> Dihydrofolate + dTMP (R02101, EC 2.1.1.45). Catalysed by thymidylate synthase: RZS32_014320.
- 5,10-Methenyltetrahydrofolate => Tetrahydrofolate. 5'-Phosphoribosylglycinamide + 5,10-Methenyltetrahydrofolate + H2O <=> 5'-Phosphoribosyl-N-formylglycinamide + Tetrahydrofolate (R04326, EC 2.1.2.2). Catalysed by phosphoribosylglycinamide formyltransferase 1: purN (RZS32_017225).
- 10-Formyltetrahydrofolate <=> Tetrahydrofolate. 10-Formyltetrahydrofolate + 5'-Phosphoribosylglycinamide <=> Tetrahydrofolate + 5'-Phosphoribosyl-N-formylglycinamide (R04325, EC 2.1.2.2). Catalysed by phosphoribosylglycinamide formyltransferase 1: purN.
- 10-Formyltetrahydrofolate <=> Tetrahydrofolate. 10-Formyltetrahydrofolate + 1-(5'-Phosphoribosyl)-5-amino-4-imidazolecarboxamide <=> Tetrahydrofolate + 1-(5'-Phosphoribosyl)-5-formamido-4-imidazolecarboxamide (R04560, EC 2.1.2.3). Catalysed by phosphoribosylaminoimidazolecarboxamide formyltransferase / IMP cyclohydrolase: purH (RZS32_007250).

Other genes on the map
- gcvP (RZS32_011760): glycine cleavage system P protein (glycine dehydrogenase) [K00281; EC 1.4.4.2]
- lpdA (RZS32_006775): dihydrolipoyl dehydrogenase [K00382; EC 1.8.1.4]
- lpdA (RZS32_015310): dihydrolipoyl dehydrogenase [K00382; EC 1.8.1.4]
- gcvH (RZS32_011755): glycine cleavage system H protein [K02437]

This pathway is One carbon pool by folate - Roseovarius rhodophyticola.
KEGG pathway rrl00670
Class: Metabolism > Metabolism of cofactors and vitamins
